A KEGG organism pathway
Organism: Lucilia sericata (common green bottle fly) (Eukaryotes > Animals > Insects > Diptera)
Derived from the reference map by orthology, which does not show that the pathway is active here.

## Reaction sequence 1
1) L-Ornithine <=> L-Glutamate 5-semialdehyde. L-Ornithine + 2-Oxoglutarate <=> L-Glutamate 5-semialdehyde + L-Glutamate (R00667, EC 2.6.1.13). Catalysed by ornithine--oxo-acid transaminase: Oat (119606621).
2) L-Glutamate 5-semialdehyde <=> (S)-1-Pyrroline-5-carboxylate. L-Glutamate 5-semialdehyde <=> (S)-1-Pyrroline-5-carboxylate + H2O (R03314). Non-enzymatic.
3) (S)-1-Pyrroline-5-carboxylate <=> L-Proline. L-Proline + NAD+ <=> (S)-1-Pyrroline-5-carboxylate + NADH + H+ (R01248, EC 1.5.1.2). Catalysed by pyrroline-5-carboxylate reductase: P5cr (119608864), P5cr-2 (119612763). Alternatively: L-Proline + NADP+ <=> (S)-1-Pyrroline-5-carboxylate + NADPH + H+ (R01251, EC 1.5.1.2). Catalysed by pyrroline-5-carboxylate reductase: P5cr, P5cr-2.
4) L-Proline => (S)-1-Pyrroline-5-carboxylate. L-Proline + Quinone <=> (S)-1-Pyrroline-5-carboxylate + Hydroquinone (R01253, EC 1.5.5.2). Catalysed by proline dehydrogenase: slgA (119599687).

## Reaction sequence 2
1) L-Glutamate => L-Glutamyl 5-phosphate. ATP + L-Glutamate <=> ADP + L-Glutamyl 5-phosphate (R00239, EC 2.7.2.11). Catalysed by delta-1-pyrroline-5-carboxylate synthetase: P5CS (119603319).
2) L-Glutamyl 5-phosphate => L-Glutamate 5-semialdehyde. L-Glutamate 5-semialdehyde + Orthophosphate + NADP+ <=> L-Glutamyl 5-phosphate + NADPH + H+ (R03313, EC 1.2.1.41). Catalysed by delta-1-pyrroline-5-carboxylate synthetase: P5CS.
3) L-Glutamate 5-semialdehyde <=> (S)-1-Pyrroline-5-carboxylate. L-Glutamate 5-semialdehyde <=> (S)-1-Pyrroline-5-carboxylate + H2O (R03314). Non-enzymatic.
4) (S)-1-Pyrroline-5-carboxylate <=> L-Proline. Reaction R01251 (P5cr, P5cr-2), as in step 3 of reaction sequence 1.

## Reaction sequence 3
1) L-Arginine => L-Ornithine. L-Arginine + H2O <=> L-Ornithine + Urea (R00551, EC 3.5.3.1). Catalysed by arginase: 119609291.
2) L-Ornithine => Putrescine. L-Ornithine <=> Putrescine + CO2 (R00670, EC 4.1.1.17). Catalysed by ornithine decarboxylase: 119616115.

## Reaction sequence 4 (genes listed for only part of it)
1) L-Arginine => Agmatine. Reaction R00566. No gene is listed for this step.
2) Agmatine => Putrescine. Reaction R01157. No gene is listed for this step.
3) New starting compound: S-Adenosyl-L-methionine => S-Adenosylmethioninamine. S-Adenosyl-L-methionine + H+ <=> S-Adenosylmethioninamine + CO2 (R00178, EC 4.1.1.50). Catalysed by S-adenosylmethionine decarboxylase: SamDC (119605393).
4) S-Adenosylmethioninamine + Putrescine => Spermidine. S-Adenosylmethioninamine + Putrescine <=> 5'-Methylthioadenosine + Spermidine (R01920, EC 2.5.1.16). Catalysed by spermidine synthase: SpdS (119601239).

## Reaction sequence 5 (genes listed for only part of it)
1) Putrescine => N-Acetylputrescine. Reaction R01156. No gene is listed for this step.
2) N-Acetylputrescine => N4-Acetylaminobutanal. N-Acetylputrescine + H2O + Oxygen <=> N4-Acetylaminobutanal + Ammonia + Hydrogen peroxide (R04025, EC 1.4.3.4). Catalysed by monoamine oxidase: shps (119601250).
3) N4-Acetylaminobutanal => 4-Acetamidobutanoate. N4-Acetylaminobutanal + NAD+ + H2O <=> 4-Acetamidobutanoate + NADH + H+ (R05050, EC 1.2.1.3). Catalysed by aldehyde dehydrogenase (NAD+): Aldh (119605037), 119614507; aldehyde dehydrogenase family 7 member A1: Aldh7A1 (119613327).
4) 4-Acetamidobutanoate => 4-Aminobutanoate. Reaction R01987. No gene is listed for this step.

## Further reactions
* L-Glutamate 5-semialdehyde => L-Glutamate. L-Glutamate 5-semialdehyde + NADP+ + H2O <=> L-Glutamate + NADPH + H+ (R13148, EC 1.2.1.88). Catalysed by 1-pyrroline-5-carboxylate dehydrogenase: 119600940, P5CDh2 (119603103), P5CDh1 (119608514).
* L-Arginine => L-Arginine phosphate. ATP + L-Arginine <=> ADP + L-Arginine phosphate (R00554, EC 2.7.3.3). Catalysed by arginine kinase: Argk1 (119607732), 119611073.
* L-Arginine => N(omega)-Hydroxyarginine. L-Arginine + Oxygen + NADPH + H+ <=> N(omega)-Hydroxyarginine + NADP+ + H2O (R00558, EC 1.14.13.39). Catalysed by nitric-oxide synthase, brain: Nos (119604749).
* N(omega)-Hydroxyarginine => Nitric oxide. NADPH + 2 N(omega)-Hydroxyarginine + 2 Oxygen + H+ <=> NADP+ + 2 Nitric oxide + 2 L-Citrulline + 2 H2O (R00111, EC 1.14.13.39). Catalysed by nitric-oxide synthase, brain: Nos.
* 4-Aminobutanoate => Homocarnosine. Homocarnosine + H2O <=> 4-Aminobutanoate + L-Histidine (R01992, EC 3.4.13.18). Catalysed by cytosolic nonspecific dipeptidase: 119611244, 119611245, 119614572, 119616105, 119616106.
* 4-Aminobutyraldehyde => 4-Aminobutanoate. 4-Aminobutyraldehyde + NADP+ + H2O <=> 4-Aminobutanoate + NADPH + H+ (R01986, EC 1.2.1.3). Catalysed by aldehyde dehydrogenase (NAD+): Aldh, 119614507; aldehyde dehydrogenase family 7 member A1: Aldh7A1.
* 4-Aminobutyraldehyde => 4-Aminobutanoate. 4-Aminobutyraldehyde + NAD+ + H2O <=> 4-Aminobutanoate + NADH + H+ (R02549, EC 1.2.1.3). Catalysed by aldehyde dehydrogenase (NAD+): Aldh, 119614507; aldehyde dehydrogenase family 7 member A1: Aldh7A1.
* S-Adenosylmethioninamine + Spermidine => Spermine. S-Adenosylmethioninamine + Spermidine <=> 5'-Methylthioadenosine + Spermine (R02869, EC 2.5.1.22). Catalysed by spermine synthase: Sms (119608366).
* L-Glutamate 5-semialdehyde => L-Glutamate. L-Glutamate 5-semialdehyde + NAD+ + H2O <=> L-Glutamate + NADH + H+ (R00245, EC 1.2.1.88). Catalysed by 1-pyrroline-5-carboxylate dehydrogenase: 119600940, P5CDh2, P5CDh1.
* (S)-1-Pyrroline-5-carboxylate => L-Glutamate. (S)-1-Pyrroline-5-carboxylate + NAD+ + 2 H2O <=> L-Glutamate + NADH + H+ (R00707, EC 1.2.1.88). Catalysed by 1-pyrroline-5-carboxylate dehydrogenase: 119600940, P5CDh2, P5CDh1.
* L-Proline => Hydroxyproline. L-Proline + 2-Oxoglutarate + Oxygen <=> Hydroxyproline + Succinate + CO2 (R01252, EC 1.14.11.2). Catalysed by prolyl 4-hydroxylase: 119603935, 119603936, 119603938, 119603940, 119603941, 119603942, 119603943, PH4alphaEFB (119603946), 119603947, 119603948, 119603949.
* L-1-Pyrroline-3-hydroxy-5-carboxylate => Hydroxyproline. Hydroxyproline + NAD+ <=> L-1-Pyrroline-3-hydroxy-5-carboxylate + NADH + H+ (R03291, EC 1.5.1.2). Catalysed by pyrroline-5-carboxylate reductase: P5cr, P5cr-2.
* L-1-Pyrroline-3-hydroxy-5-carboxylate => Hydroxyproline. Hydroxyproline + NADP+ <=> L-1-Pyrroline-3-hydroxy-5-carboxylate + NADPH + H+ (R03293, EC 1.5.1.2). Catalysed by pyrroline-5-carboxylate reductase: P5cr, P5cr-2.
* L-4-Hydroxyglutamate semialdehyde => L-erythro-4-Hydroxyglutamate. L-erythro-4-Hydroxyglutamate + NADH + H+ <=> L-4-Hydroxyglutamate semialdehyde + NAD+ + H2O (R05051, EC 1.2.1.88). Catalysed by 1-pyrroline-5-carboxylate dehydrogenase: 119600940, P5CDh2, P5CDh1.
* L-erythro-4-Hydroxyglutamate => (4R)-4-Hydroxy-2-oxoglutarate. L-erythro-4-Hydroxyglutamate + 2-Oxoglutarate <=> (4R)-4-Hydroxy-2-oxoglutarate + L-Glutamate (R05052, EC 2.6.1.1). Catalysed by aspartate aminotransferase, cytoplasmic: Got1 (119601197); aspartate aminotransferase, mitochondrial: Got2 (119601272).
* L-1-Pyrroline-3-hydroxy-5-carboxylate => L-erythro-4-Hydroxyglutamate. L-1-Pyrroline-3-hydroxy-5-carboxylate + NAD+ + 2 H2O <=> L-erythro-4-Hydroxyglutamate + NADH + H+ (R04444, EC 1.2.1.88). Catalysed by 1-pyrroline-5-carboxylate dehydrogenase: 119600940, P5CDh2, P5CDh1.
* L-1-Pyrroline-3-hydroxy-5-carboxylate => L-erythro-4-Hydroxyglutamate. L-1-Pyrroline-3-hydroxy-5-carboxylate + NADP+ + 2 H2O <=> L-erythro-4-Hydroxyglutamate + NADPH + H+ (R04445, EC 1.2.1.88). Catalysed by 1-pyrroline-5-carboxylate dehydrogenase: 119600940, P5CDh2, P5CDh1.
* D-Proline => 1-Pyrroline-2-carboxylate. D-Proline + Oxygen <=> 1-Pyrroline-2-carboxylate + Hydrogen peroxide (R02894, EC 1.4.3.3). Catalysed by D-amino-acid oxidase: Daao2 (119610684).
* Peptide => L-Proline. Peptide + H2O <=> L-Proline + Peptide (R00135, EC 3.4.11.5). Catalysed by cytosol aminopeptidase: 119600777, 119604827, 119604831.

Name of this pathway: Arginine and proline metabolism - Lucilia sericata (common green bottle fly)
KEGG pathway lsq00330
Class: Metabolism > Amino acid metabolism

## Modules complete in this genome
* Polyamine biosynthesis, arginine => ornithine => putrescine (M00134)
* Proline biosynthesis, glutamate => proline (M00015)
* Proline degradation, proline => glutamate (M00970)
* Proline metabolism (M00972)
